Starch and sucrose metabolism - Methylobacterium indicum
KEGG pathway mind00500
Organism: Methylobacterium indicum (Prokaryotes > Bacteria > Alphaproteobacteria > Methylobacterium)
Derived from the reference map by orthology, which does not show that the pathway is active here.
Class: Metabolism > Carbohydrate metabolism

[Glycogen biosynthesis, glucose-1P => glycogen/starch (module M00854, complete in this genome)]
(1) D-Glucose 1-phosphate => UDP-glucose. UTP + D-Glucose 1-phosphate <=> Diphosphate + UDP-glucose (R00289, EC 2.7.7.9). Catalysed by UTP--glucose-1-phosphate uridylyltransferase: galU (mvi_29370).
(2) UDP-glucose => Amylose. UDP-glucose + Amylose <=> UDP + Amylose (R00292, EC 2.4.1.11). Catalysed by glycogen synthase: mvi_02980.
(3) From the substrate of step 1: D-Glucose 1-phosphate => ADP-glucose. Reaction R00948. No gene is listed for this step.
(4) ADP-glucose => Amylose. ADP-glucose + Amylose <=> ADP + Amylose (R02421, EC 2.4.1.21). Catalysed by starch synthase: glgA1 (mvi_05440).
(5) Amylose <=> Starch (R02110, EC 2.4.1.18). Catalysed by 1,4-alpha-glucan branching enzyme: glgB (mvi_43990).

[Trehalose biosynthesis, D-glucose-1P => trehalose (module M00565, partly present)]
(1) D-Glucose 1-phosphate => ADP-glucose. Reaction R00948. No gene is listed for this step.
(2) ADP-glucose => Amylose. Reaction R02421 (glgA1), as in step 4 of module M00854.
(3) Amylose => Starch. Reaction R02110 (glgB), as in step 5 of module M00854.
(4) Starch => Maltodextrin. Starch + n H2O <=> (n+1) Maltodextrin (R11261, EC 3.2.1.68). Catalysed by isoamylase: mvi_37080, mvi_38770.
(5) Maltodextrin <=> 1-alpha-D-[(1->4)-alpha-D-Glucosyl](n-1)-alpha-D-glucopyranoside (R01824, EC 5.4.99.15). Catalysed by (1->4)-alpha-D-glucan 1-alpha-D-glucosylmutase: mvi_43960.
(6) 1-alpha-D-[(1->4)-alpha-D-Glucosyl](n-1)-alpha-D-glucopyranoside => alpha,alpha-Trehalose. 1-alpha-D-[(1->4)-alpha-D-Glucosyl](n-1)-alpha-D-glucopyranoside + H2O <=> alpha,alpha-Trehalose + Maltodextrin (R11256, EC 3.2.1.141). Catalysed by maltooligosyltrehalose trehalohydrolase: mvi_43950.

[Glycogen degradation, glycogen => glucose-6P (module M00855, partly present)]
(1) Starch => D-Glucose 1-phosphate. Starch + Orthophosphate <=> Amylose + D-Glucose 1-phosphate (R02111, EC 2.4.1.1). Catalysed by glycogen phosphorylase: glgP (mvi_05410); 4-alpha-glucanotransferase: mvi_43960.
(2) D-Glucose 1-phosphate <=> D-Glucose 6-phosphate (R08639, EC 5.4.2.2). Catalysed by phosphoglucomutase: pgm (mvi_43600).

[Further reactions]
D-Glucose => D-Glucose 6-phosphate. ATP + D-Glucose <=> ADP + D-Glucose 6-phosphate (R00299, EC 2.7.1.2). Catalysed by glucokinase: glk (mvi_50170).
D-Glucose 6-phosphate <=> D-Fructose 6-phosphate (R00771, EC 5.3.1.9). Catalysed by transaldolase / glucose-6-phosphate isomerase: mvi_32840.
UDP-glucose + D-Glucose 6-phosphate => alpha,alpha'-Trehalose 6-phosphate. UDP-glucose + alpha-D-Glucose 6-phosphate <=> UDP + alpha,alpha'-Trehalose 6-phosphate (R02737, EC 2.4.1.15). Catalysed by trehalose 6-phosphate synthase: mvi_29140.
alpha,alpha'-Trehalose 6-phosphate => alpha,alpha-Trehalose. alpha,alpha'-Trehalose 6-phosphate + H2O <=> alpha,alpha-Trehalose + Orthophosphate (R02778, EC 3.1.3.12). Catalysed by trehalose 6-phosphate phosphatase: ostB (mvi_19110).
alpha-Maltose 1-phosphate => Amylose. alpha-Maltose 1-phosphate + Amylose(n) <=> Orthophosphate + Amylose(n+2) (R09994, EC 2.4.99.16). Catalysed by starch synthase (maltosyl-transferring): glgE (mvi_43970).
Cellulose => Cellodextrin. Cellulose + H2O <=> Cellulose + Cellodextrin (R11307, EC 3.2.1.4). Catalysed by endoglucanase: egl (mvi_03810).
Cellodextrin <=> Cellobiose (R11308, EC 3.2.1.4). Catalysed by endoglucanase: egl.
Starch <=> Dextrin + Maltose (R02112, EC 3.2.1.1). Catalysed by maltose alpha-D-glucosyltransferase / alpha-amylase: mvi_43980, mvi_04670.
Maltose => D-Glucose. Maltose + H2O <=> 2 D-Glucose (R00028, EC 3.2.1.20). Catalysed by alpha-glucosidase: mvi_05430.
Maltose <=> alpha,alpha-Trehalose (R01557, EC 5.4.99.16). Catalysed by maltose alpha-D-glucosyltransferase / alpha-amylase: mvi_43980, mvi_04670.
Maltose => D-Glucose + Amylose. Amylose + n D-Glucose <=> n Maltose (R05196, EC 2.4.1.25). Catalysed by 4-alpha-glucanotransferase: mvi_43960.
Maltodextrin => Maltose. Maltodextrin + H2O <=> Maltose (R11262, EC 3.2.1.1). Catalysed by maltose alpha-D-glucosyltransferase / alpha-amylase: mvi_43980, mvi_04670.
UDP-glucose => Sucrose 6'-phosphate. UDP-glucose + D-Fructose 6-phosphate <=> UDP + Sucrose 6'-phosphate (R00766, EC 2.4.1.14). Catalysed by sucrose-phosphate synthase: sps (mvi_56290).
Sucrose => D-Glucose + D-Fructose. Sucrose + H2O <=> D-Fructose + D-Glucose (R00801, EC 3.2.1.20). Catalysed by alpha-glucosidase: mvi_05430.
D-Fructose => D-Fructose 6-phosphate. ATP + D-Fructose <=> ADP + D-Fructose 6-phosphate (R00760, EC 2.7.1.4). Catalysed by fructokinase: mvi_53570, mvi_33200.
UDP-glucose => Cellulose. UDP-glucose + Cellulose <=> UDP + Cellulose (R02889, EC 2.4.1.12). Catalysed by cellulose synthase (UDP-forming): wssB (mvi_57030).

[Modules complete in this genome]
Glycogen biosynthesis, glucose-1P => glycogen/starch (M00854)
